# RNA processing > pre-mRNA splicing > U12-type-intron-specific minor spliceosome > U11/U12 small nuclear ribonucleoprotein particle (snRNP) > RNA chaperone (U11/U12-31K)

Organism: Arabidopsis thaliana
Source: MapMan bin assignment (PLAZA 5.0)

Genes assigned to this bin (1):
- U11/U12-31K (RNA recognition motif and CCHC-type zinc finger domains containing protein)

Identifier: 16.2.4.2.3
Parent bin: RNA processing > pre-mRNA splicing > U12-type-intron-specific minor spliceosome > U11/U12 small nuclear ribonucleoprotein particle (snRNP)
